Breoghania sp. L-A4
===================

Carbohydrate-active enzymes of this genome, by CAZy family (locus or protein name [GenBank protein]).
Taxonomy ID: 2304600
Lineage: cellular organisms; Bacteria; Pseudomonadati; Pseudomonadota; Alphaproteobacteria; Hyphomicrobiales; Stappiaceae; Breoghania; unclassified Breoghania
Glycoside Hydrolases (GH) in 16 proteins; GlycosylTransferases (GT) in 31 proteins; Carbohydrate Esterases (CE) in 2 proteins; Carbohydrate-Binding Modules (CBM) in 3 proteins

GH3 (3): D1F64_04645 (fragment) [AXS39467.1]; D1F64_12295 (fragment) [AXS40697.1]; D1F64_12290 (fragment) [AXS40696.1]
GH13 (1): D1F64_00885 [AXS38879.1]
GH23 (4): D1F64_14960 [AXS41087.1]; D1F64_09365 [AXS40228.1]; D1F64_18785 [AXS41671.1]; D1F64_16575 [AXS41338.1]
GH24 (1): D1F64_07755 [AXS39974.1]
GH102 (1): D1F64_01175 [AXS42349.1]
GH103 (4): D1F64_19990 [AXS41872.1]; D1F64_16870 [AXS42686.1]; D1F64_05680 [AXS39631.1]; D1F64_19025 [AXS41714.1]
GH186 (1): D1F64_09765 [AXS40292.1]
GHnc (1): D1F64_13105 [AXS40817.1]
GT1 (2): D1F64_07990 [AXS42512.1]; D1F64_07975 [AXS40008.1]
GT2 (10): D1F64_15880 [AXS41234.1]; D1F64_10690 (fragment) [AXS40441.1]; D1F64_05635 [AXS39626.1]; D1F64_17215 [AXS42698.1]; D1F64_04375 [AXS39419.1]; D1F64_21080 [AXS42036.1]; D1F64_11885 [AXS40633.1]; D1F64_03850 (MdoH) [AXS39344.1]; D1F64_05030 [AXS39529.1]; D1F64_10685 (fragment) [AXS40440.1]
GT2+GTnc (1): D1F64_07150 [AXS39871.1]
GT4 (7): D1F64_03835 (fragment) [AXS42419.1]; D1F64_13110 [AXS40818.1]; D1F64_15980 [AXS41251.1]; D1F64_07980 [AXS40009.1]; D1F64_14205 [AXS40969.1]; D1F64_02860 [AXS42397.1]; D1F64_07985 [AXS40010.1]
GT11 (1): D1F64_11865 [AXS40629.1]
GT19 (1): D1F64_10565 (LpxB) [AXS40420.1]
GT20 (1): D1F64_20560 [AXS41961.1]
GT25 (1): D1F64_11870 [AXS40630.1]
GT28 (1): D1F64_16530 (MurG) [AXS41333.1]
GT51 (3): D1F64_01290 [AXS38947.1]; D1F64_00740 [AXS38854.1]; D1F64_07620 [AXS39951.1]
GTnc (2): D1F64_07215 [AXS39882.1]; D1F64_07155 [AXS39872.1]
CE4 (1): D1F64_17780 [AXS41518.1]
CE11 (1): D1F64_16495 [AXS41330.1]
CBM50 (3): D1F64_22680 [AXS42279.1]; D1F64_10015 [AXS40331.1]; D1F64_11310 [AXS40538.1]